Phosphatidylethanolamine biosynthesis in Mycolicibacterium rhodesiae

Class: Phospholipid metabolism. Proteins placed by automatic annotation (unreviewed entries).

Sub-pathway: phosphatidylethanolamine from CDP-diacylglycerol
Step 2 of 2: phosphatidylserine decarboxylase (EC 4.1.1.65). Genes: psd (BST42_08365, A0A1X0IZL2)
  a 1,2-diacyl-sn-glycero-3-phospho-L-serine + H(+) = a 1,2-diacyl-sn-glycero-3-phosphoethanolamine + CO2 [RHEA:20828]
